Organism: Lysobacter silvisoli. Proteins placed by automatic annotation (unreviewed entries).

Member: aconitate hydratase (EC 4.2.1.3); 2-methylisocitrate dehydratase (EC 4.2.1.99). Genes: acnB (DX914_05645, A0A371K3Z9)
  citrate = D-threo-isocitrate [RHEA:10336]
  (2S,3R)-3-hydroxybutane-1,2,3-tricarboxylate = 2-methyl-cis-aconitate + H2O [RHEA:17941]
Member: methylisocitrate lyase (EC 4.1.3.30). Genes: prpB (DX914_00460, A0A371K1C1)
  (2S,3R)-3-hydroxybutane-1,2,3-tricarboxylate = pyruvate + succinate [RHEA:16809]
Member: 2-methylcitrate dehydratase (EC 4.2.1.79). Genes: DX914_00530 (A0A371K1H8)
  (2S,3S)-2-methylcitrate = 2-methyl-cis-aconitate + H2O [RHEA:17725]

Pathway: propanoate degradation (organic acid metabolism) in Lysobacter silvisoli.
